Organism: Aquimarina algiphila. Proteins placed by automatic annotation (unreviewed entries).

Sub-pathway: 2-hydroxy-3-oxobutyl phosphate from D-ribulose 5-phosphate
Step 1 of 1: 3,4-dihydroxy-2-butanone-4-phosphate synthase (EC 4.1.99.12). Genes: ribB (FOF46_25240, A0A554VD47)
  D-ribulose 5-phosphate = (2S)-2-hydroxy-3-oxobutyl phosphate + formate + H(+) [RHEA:18457]

Sub-pathway: 5-amino-6-(D-ribitylamino)uracil from GTP
Step 2 of 4: diaminohydroxyphosphoribosylaminopyrimidine deaminase (EC 3.5.4.26); 5-amino-6-(5-phosphoribosylamino)uracil reductase (EC 1.1.1.193). Genes: ribD (FOF46_08330, A0A554VMI9)
  2,5-diamino-6-hydroxy-4-(5-phosphoribosylamino)-pyrimidine + H2O + H(+) = 5-amino-6-(5-phospho-D-ribosylamino)uracil + NH4(+) [RHEA:21868]
  5-amino-6-(5-phospho-D-ribitylamino)uracil + NADP(+) = 5-amino-6-(5-phospho-D-ribosylamino)uracil + NADPH + H(+) [RHEA:17845]

Sub-pathway: riboflavin from 2-hydroxy-3-oxobutyl phosphate and 5-amino-6-(D-ribitylamino)uracil
Step 1 of 2: 6,7-dimethyl-8-ribityllumazine synthase (EC 2.5.1.78). Genes: ribH (FOF46_11790, A0A554VKR6)
  (2S)-2-hydroxy-3-oxobutyl phosphate + 5-amino-6-(D-ribitylamino)uracil = 6,7-dimethyl-8-(1-D-ribityl)lumazine + phosphate + 2 H2O + H(+) [RHEA:26152]

Pathway: riboflavin biosynthesis (cofactor biosynthesis) in Aquimarina algiphila.
